A KEGG organism pathway
Organism: Diaphorobacter aerolatus (Prokaryotes > Bacteria > Betaproteobacteria > Diaphorobacter)
Derived from the reference map by orthology, which does not show that the pathway is active here.

## Reaction sequence 1
1. GDP-mannose => GDP-4-dehydro-6-deoxy-D-mannose. GDP-mannose <=> GDP-4-dehydro-6-deoxy-D-mannose + H2O (R00888, EC 4.2.1.47). Catalysed by GDPmannose 4,6-dehydratase: gmd (H9K75_08280).
2. GDP-4-dehydro-6-deoxy-D-mannose => GDP-6-deoxy-D-talose. GDP-6-deoxy-D-talose + NAD+ <=> GDP-4-dehydro-6-deoxy-D-mannose + NADH + H+ (R03396, EC 1.1.1.135). Catalysed by GDP-6-deoxy-D-talose 4-dehydrogenase: H9K75_08275. Alternatively: GDP-6-deoxy-D-talose + NADP+ <=> GDP-4-dehydro-6-deoxy-D-mannose + NADPH + H+ (R03398, EC 1.1.1.135). Catalysed by GDP-6-deoxy-D-talose 4-dehydrogenase: H9K75_08275.

## Reaction sequence 2 (genes listed for only part of it)
1. D-Ribulose 5-phosphate <=> D-Arabinose 5-phosphate. D-Arabinose 5-phosphate <=> D-Ribulose 5-phosphate (R01530, EC 5.3.1.13). Catalysed by arabinose-5-phosphate isomerase: H9K75_13770.
2. D-Arabinose 5-phosphate => 3-Deoxy-D-manno-octulosonate 8-phosphate. 3-Deoxy-D-manno-octulosonate 8-phosphate + Orthophosphate <=> Phosphoenolpyruvate + D-Arabinose 5-phosphate + H2O (R03254, EC 2.5.1.55). Catalysed by 2-dehydro-3-deoxyphosphooctonate aldolase (KDO 8-P synthase): kdsA (H9K75_18785), kdsA (H9K75_19690).
3. 3-Deoxy-D-manno-octulosonate 8-phosphate => 3-Deoxy-D-manno-octulosonate. 3-Deoxy-D-manno-octulosonate 8-phosphate + H2O <=> 3-Deoxy-D-manno-octulosonate + Orthophosphate (R03350, EC 3.1.3.45). Catalysed by 3-deoxy-D-manno-octulosonate 8-phosphate phosphatase (KDO 8-P phosphatase): H9K75_13765.
4. 3-Deoxy-D-manno-octulosonate => CMP-3-deoxy-D-manno-octulosonate. Reaction R03351. No gene is listed for this step.

## Reaction sequence 3 (genes listed for only part of it)
1. D-Glucose 1-phosphate => dTDP-glucose. dTTP + D-Glucose 1-phosphate <=> Diphosphate + dTDP-glucose (R02328, EC 2.7.7.24). Catalysed by glucose-1-phosphate thymidylyltransferase: rfbA (H9K75_09010).
2. dTDP-glucose => dTDP-4-oxo-6-deoxy-D-glucose. dTDP-glucose <=> dTDP-4-oxo-6-deoxy-D-glucose + H2O (R06513, EC 4.2.1.46). Catalysed by dTDP-glucose 4,6-dehydratase: rfbB (H9K75_09020).
3. dTDP-4-oxo-6-deoxy-D-glucose => dTDP-4-dehydro-beta-L-rhamnose. Reaction R06514. No gene is listed for this step.
4. dTDP-4-dehydro-beta-L-rhamnose => dTDP-L-rhamnose. dTDP-L-rhamnose + NADP+ <=> dTDP-4-dehydro-beta-L-rhamnose + NADPH + H+ (R02777, EC 1.1.1.133). Catalysed by dTDP-4-dehydrorhamnose reductase: rfbD (H9K75_09015).

## Reaction sequence 4 (genes listed for only part of it)
1. Sedoheptulose 7-phosphate <=> D-glycero-alpha-D-manno-Heptose 7-phosphate (R09769, EC 5.3.1.28). Catalysed by D-sedoheptulose 7-phosphate isomerase: H9K75_09855.
2. D-glycero-alpha-D-manno-Heptose 7-phosphate => D-glycero-alpha-D-manno-Heptose 1,7-bisphosphate. Reaction R09770. No gene is listed for this step.
3. D-glycero-alpha-D-manno-Heptose 1,7-bisphosphate => D-glycero-alpha-D-manno-Heptose 1-phosphate. D-glycero-alpha-D-manno-Heptose 1,7-bisphosphate + H2O <=> D-glycero-alpha-D-manno-Heptose 1-phosphate + Orthophosphate (R09771, EC 3.1.3.83). Catalysed by D-glycero-D-manno-heptose 1,7-bisphosphate phosphatase: gmhB (H9K75_09060).
4. D-glycero-alpha-D-manno-Heptose 1-phosphate => GDP-D-glycero-alpha-D-manno-heptose. Reaction R09772. No gene is listed for this step.

## Reaction sequence 5 (genes listed for only part of it)
1. UDP-N-acetyl-alpha-D-glucosamine => UDP-N-acetyl-2-amino-2-deoxy-D-glucuronate. UDP-N-acetyl-alpha-D-glucosamine + 2 NAD+ + H2O <=> UDP-N-acetyl-2-amino-2-deoxy-D-glucuronate + 2 NADH + 2 H+ (R00421, EC 1.1.1.136). Catalysed by UDP-N-acetyl-D-glucosamine/UDP-N-acetyl-D-galactosamine dehydrogenase: H9K75_17430.
2. UDP-N-acetyl-2-amino-2-deoxy-D-glucuronate <=> UDP-N-acetyl-D-galactosaminuronic acid. Reaction R08706. No gene is listed for this step.
3. From the substrate of step 1: UDP-N-acetyl-alpha-D-glucosamine => UDP-N-acetyl-D-galactosamine. Reaction R00418. No gene is listed for this step.
4. UDP-N-acetyl-D-galactosamine => UDP-N-acetyl-D-galactosaminuronic acid. UDP-N-acetyl-D-galactosamine + 2 NAD+ + H2O <=> UDP-N-acetyl-D-galactosaminuronic acid + 2 NADH + 2 H+ (R06894, EC 1.1.1.-). Catalysed by UDP-N-acetyl-D-glucosamine/UDP-N-acetyl-D-galactosamine dehydrogenase: H9K75_17430.

## Further reactions
* Sedoheptulose 7-phosphate <=> D-glycero-beta-D-manno-Heptose 7-phosphate (R05645, EC 5.3.1.28). Catalysed by D-sedoheptulose 7-phosphate isomerase: H9K75_09855.
* D-glycero-beta-D-manno-Heptose 1,7-bisphosphate => D-glycero-beta-D-manno-Heptose 1-phosphate. D-glycero-beta-D-manno-Heptose 1,7-bisphosphate + H2O <=> D-glycero-beta-D-manno-Heptose 1-phosphate + Orthophosphate (R05647, EC 3.1.3.82). Catalysed by D-glycero-D-manno-heptose 1,7-bisphosphate phosphatase: gmhB.
* CDP-4-dehydro-6-deoxy-D-glucose => CDP-4-dehydro-3,6-dideoxy-D-glucose. CDP-4-dehydro-3,6-dideoxy-D-glucose + NAD+ + H2O <=> CDP-4-dehydro-6-deoxy-D-glucose + NADH + H+ (R03391, EC 1.17.1.1). Catalysed by CDP-4-dehydro-6-deoxyglucose reductase, E3: H9K75_06310.
* CDP-4-dehydro-6-deoxy-D-glucose => CDP-4-dehydro-3,6-dideoxy-D-glucose. CDP-4-dehydro-3,6-dideoxy-D-glucose + NADP+ + H2O <=> CDP-4-dehydro-6-deoxy-D-glucose + NADPH + H+ (R03392, EC 1.17.1.1). Catalysed by CDP-4-dehydro-6-deoxyglucose reductase, E3: H9K75_06310.
* UDP-N-acetyl-alpha-D-glucosamine <=> UDP-N-acetyl-D-mannosamine (R00420, EC 5.1.3.14). Catalysed by UDP-N-acetylglucosamine 2-epimerase (non-hydrolysing): wecB (H9K75_00060).
* D-Mannose 1-phosphate <=> GDP-mannose. GTP + D-Mannose 1-phosphate <=> Diphosphate + GDP-mannose (R00885, EC 2.7.7.13). Catalysed by mannose-1-phosphate guanylyltransferase / mannose-6-phosphate isomerase: H9K75_08335.
* D-Glucose 1-phosphate <=> UDP-glucose. UTP + D-Glucose 1-phosphate <=> Diphosphate + UDP-glucose (R00289, EC 2.7.7.9). Catalysed by UTP--glucose-1-phosphate uridylyltransferase: galU (H9K75_05855).
* N-Acetyl-alpha-D-glucosamine 1-phosphate => UDP-N-acetyl-alpha-D-glucosamine. UTP + N-Acetyl-alpha-D-glucosamine 1-phosphate <=> Diphosphate + UDP-N-acetyl-alpha-D-glucosamine (R00416, EC 2.7.7.23). Catalysed by bifunctional UDP-N-acetylglucosamine pyrophosphorylase / glucosamine-1-phosphate N-acetyltransferase: glmU (H9K75_08650).

This pathway is O-Antigen nucleotide sugar biosynthesis - Diaphorobacter aerolatus.
KEGG pathway daer00541
Class: Metabolism > Glycan biosynthesis and metabolism

## Modules complete in this genome
* GDP-6-deoxy-Tal biosynthesis, GDP-Man => GDP-6-deoxy-Tal (M01019)
